One subsystem of EMBL GEMs Robiginitalea biformata HTCC2501, a genome-scale metabolic model of Robiginitalea biformata HTCC2501: 16 reactions and 7 genes.
The model file names no subsystems; reactions are grouped by the subsystem or pathway that their identifiers have in BiGG, VMH, KEGG or MetaCyc, so a group may be only a fragment of its pathway.

reaction | equation | compartment | EC | gene rule | PMID
Lysine oxygenase | L-Lysine + O2 => CO2 + H+ + H2O + 5-Aminopentanamide | cytosol | 1.13.12.2 | - | -
APENTAMAH | H2O + 5-Aminopentanamide => 5-Aminopentanoate + Ammonia | cytosol | 3.5.1.30 | WP_015753810.1 | -
5-aminopentanoate:2-oxoglutarate aminotransferase | 2-Oxoglutarate + 5-Aminopentanoate <=> L-Glutamate + 5-Oxopentanoate | cytosol | 2.6.1.48 | - | -
2 aminoadipate transaminase | L-Glutamate + 2 Oxoadipate <=> 2-Oxoglutarate + L 2 Aminoadipate | cytosol | 2.6.1.39 | - | -
D Lysine2 oxoglutarate aminotransferase | 2-Oxoglutarate + D-Lysine <=> D-Glutamate + 6-Amino-2-oxohexanoate | cytosol | - | - | -
PPD2CSPp spontaneous cyclization reaction | 6-Amino-2-oxohexanoate <=> H2O + Delta1-Piperideine-2-carboxylate | cytosol | - | - | -
L PipecolateNADP 2 oxidoreductase | H+ + NADPH + Delta1-Piperideine-2-carboxylate => NADP+ + L-Pipecolate | cytosol | 1.5.1.21 | - | -
L Pipecolateoxygen 1 6 oxidoreductase | O2 + L-Pipecolate => H+ + Hydrogen peroxide + 2,3,4,5-Tetrahydropyridine-2-carboxylate | cytosol | 1.5.3.7 | - | -
AAPSAS | H+ + H2O + 2,3,4,5-Tetrahydropyridine-2-carboxylate <=> L 2 Aminoadipate 6 semialdehyde | cytosol | 1.2.1.31, 1.4.1.18 | - | -
L-aminoadipate-semialdehyde dehydrogenase (NADH) | H2O + NAD+ + L 2 Aminoadipate 6 semialdehyde => 2 H+ + NADH + L 2 Aminoadipate | cytosol | 1.2.1.31 | WP_015753522.1 | -
Glutarate-semialdehyde:NAD+ oxidoreductase | H2O + NAD+ + 5-Oxopentanoate => 2 H+ + NADH + Glutarate | cytosol | 1.2.1.20 | WP_015754793.1 or WP_015754974.1 | -
Glutaryl-CoA synthetase | ATP + CoA + Glutarate => ADP + Phosphate + Glutaryl-CoA | cytosol | 6.2.1.6 | WP_015754998.1 | -
Glutaryl-CoA dehydrogenase (citosol) | FAD + H+ + Glutaryl-CoA => Crotonoyl-CoA + CO2 + FADH2 | cytosol | 1.3.99.7 | WP_012813766.1 | -
Lysine racemase | L-Lysine <=> D-Lysine | cytosol | 5.1.1.9 | - | -
2 Oxoadipatelipoamde 2 oxidoreductase decarboxylating and acceptor succinylating | H+ + 2 Oxoadipate + Lipoamide => CO2 + S-Glutaryldihydrolipoamide | cytosol | 1.2.4.2 | - | -
Glutaryl CoAdihydrolipoamide S succinyltransferase | CoA + S-Glutaryldihydrolipoamide => Dihydrolipoamide + Glutaryl-CoA | cytosol | 2.3.1.61 | WP_012813704.1 | -

Subsystem: Lysine metabolism